Pathway: D-Amino acid metabolism - Aeromonas dhakensis
KEGG pathway adh00470
Organism: Aeromonas dhakensis (Prokaryotes > Bacteria > other Gammaproteobacteria > Aeromonas)
Genes are placed on KEGG's reference pathway by orthology. The organism may not use every step.
Class: Metabolism > Metabolism of other amino acids

Reactions
- L-Arginine <=> D-Arginine (R00567, EC 5.1.1.10). Catalysed by amino-acid racemase: CK627_22380; amino-acid racemase: alr (CK627_13030).
- L-Alanine <=> D-Alanine (R00401, EC 5.1.1.1). Catalysed by alanine racemase: alr (CK627_13375), alr (CK627_21165).
- D-Alanine => D-Alanyl-D-alanine. ATP + 2 D-Alanine <=> ADP + Orthophosphate + D-Alanyl-D-alanine (R01150, EC 6.3.2.4). Catalysed by D-alanine-D-alanine ligase: CK627_15890.
- L-Glutamine <=> D-Glutamine (R00579, EC 5.1.1.10). Catalysed by amino-acid racemase: CK627_22380; amino-acid racemase: alr.
- D-Glutamine => D-Glutamate. D-Glutamine + H2O <=> D-Glutamate + Ammonia (R01579, EC 3.5.1.2). Catalysed by glutaminase: CK627_08370.
- D-Glutamate => UDP-N-acetylmuramoyl-L-alanyl-D-glutamate. ATP + UDP-N-acetylmuramoyl-L-alanine + D-Glutamate <=> ADP + Orthophosphate + UDP-N-acetylmuramoyl-L-alanyl-D-glutamate (R02783, EC 6.3.2.9). Catalysed by UDP-N-acetylmuramoylalanine--D-glutamate ligase: CK627_01670.
- L-Glutamate <=> D-Glutamate (R00260, EC 5.1.1.3). Catalysed by glutamate racemase: CK627_03570.
- L-Serine <=> D-Serine (R00589, EC 5.1.1.10). Catalysed by amino-acid racemase: CK627_22380; amino-acid racemase: alr.
- D-Serine <=> Pyruvate. D-Serine <=> Pyruvate + Ammonia (R00221, EC 4.3.1.18). Catalysed by D-serine dehydratase: CK627_18960.
- L-Ornithine <=> D-Ornithine (R00672, EC 5.1.1.10). Catalysed by amino-acid racemase: CK627_22380; amino-acid racemase: alr.
- D-Phenylalanine => Phenylpyruvate. D-Phenylalanine + H2O + Quinone <=> Phenylpyruvate + Ammonia + Hydroquinone (R01374, EC 1.4.5.1). Catalysed by D-amino-acid dehydrogenase: CK627_16255.
- L-Cysteine <=> D-Cysteine (R00903, EC 5.1.1.10). Catalysed by amino-acid racemase: CK627_22380; amino-acid racemase: alr.
- LL-2,6-Diaminoheptanedioate <=> meso-2,6-Diaminoheptanedioate (R02735, EC 5.1.1.7). Catalysed by diaminopimelate epimerase: CK627_06175.
- meso-2,6-Diaminoheptanedioate => L-Lysine. meso-2,6-Diaminoheptanedioate <=> L-Lysine + CO2 (R00451, EC 4.1.1.20). Catalysed by diaminopimelate decarboxylase: lysA (CK627_06170).
- L-Lysine <=> D-Lysine (R00460, EC 5.1.1.10). Catalysed by amino-acid racemase: CK627_22380; amino-acid racemase: alr.
